Benzoate degradation - Bradyrhizobium huanghuaihaiense CB3035
KEGG pathway bhua00362
Organism: Bradyrhizobium huanghuaihaiense CB3035
Derived from the reference map by orthology, which does not show that the pathway is active here.
Only part of this genome's gene assignments is listed here.
Class: Metabolism > Xenobiotics biodegradation and metabolism

## Reactions
2-Oxo-2,3-dihydrofuran-5-acetate => 3-Oxoadipate. 2-Oxo-2,3-dihydrofuran-5-acetate + H2O <=> 3-Oxoadipate (R02991, EC 3.1.1.24). Catalysed by 3-oxoadipate enol-lactonase: pcaD (N2603_16855).
2-Hydroxymuconate <=> gamma-Oxalocrotonate (R03966, EC 5.3.2.6). Catalysed by 4-oxalocrotonate tautomerase: N2603_15515.
3-Oxoadipyl-CoA => Succinyl-CoA + Acetyl-CoA. Succinyl-CoA + Acetyl-CoA <=> CoA + 3-Oxoadipyl-CoA (R00829, EC 2.3.1.174). Catalysed by 3-oxoadipyl-CoA thiolase: pcaF (N2603_44310).
3,4-Dihydroxybenzoate => 3-Carboxy-cis,cis-muconate. 3,4-Dihydroxybenzoate + Oxygen <=> 3-Carboxy-cis,cis-muconate (R01631, EC 1.13.11.3). Catalysed by protocatechuate 3,4-dioxygenase, beta subunit: pcaH (N2603_34905), pcaH (N2603_44300).
4-Hydroxybenzoate <=> 3,4-Dihydroxybenzoate. 4-Hydroxybenzoate + Oxygen + NADPH + H+ <=> 3,4-Dihydroxybenzoate + NADP+ + H2O (R01298, EC 1.14.13.2). Catalysed by p-hydroxybenzoate 3-monooxygenase: pobA (N2603_04515), pobA (N2603_34885).
Pimeloyl-CoA => 6-Carboxyhex-2-enoyl-CoA. Pimeloyl-CoA + NAD+ <=> 6-Carboxyhex-2-enoyl-CoA + NADH + H+ (R05311, EC 1.3.1.62). Catalysed by pimeloyl-CoA dehydrogenase small subunit: pimD (N2603_04620).
